Organism: Parashewanella spongiae. Proteins placed by automatic annotation (unreviewed entries).

Member: ribonucleoside-diphosphate reductase (EC 1.17.4.1). Genes: D5R81_14800 (A0A3A6TFQ1)
  a 2'-deoxyribonucleoside 5'-diphosphate + [thioredoxin]-disulfide + H2O = a ribonucleoside 5'-diphosphate + [thioredoxin]-dithiol [RHEA:23252]
Other members. Genes: D5R81_14810 (A0A3A6TJX8)

Pathway: DNA replication (genetic information processing) in Parashewanella spongiae.
